beta-Alanine metabolism - Phaeobacter inhibens DSM 17395
KEGG pathway pga00410
Organism: Phaeobacter inhibens DSM 17395 (Prokaryotes > Bacteria > Alphaproteobacteria > Phaeobacter)
The steps and any description are KEGG's general ones. This genome's genes are matched to them by orthology.
Class: Metabolism > Metabolism of other amino acids

## Pyrimidine degradation, uracil => beta-alanine, thymine => 3-aminoisobutanoate (module M00046, complete in this genome)
1. Uracil <=> 5,6-Dihydrouracil. 5,6-Dihydrouracil + NAD+ <=> Uracil + NADH + H+ (R00977, EC 1.3.1.1). Catalysed by dihydropyrimidine dehydrogenase (NAD+) subunit PreT: PGA1_c12810; dihydropyrimidine dehydrogenase (NAD+) subunit PreA: PGA1_c12820.
2. 5,6-Dihydrouracil <=> 3-Ureidopropionate. 5,6-Dihydrouracil + H2O <=> 3-Ureidopropionate (R02269, EC 3.5.2.2). Catalysed by dihydropyrimidinase: dht (PGA1_c12850).
3. 3-Ureidopropionate <=> beta-Alanine. 3-Ureidopropionate + H2O <=> beta-Alanine + CO2 + Ammonia (R00905, EC 3.5.1.6). Catalysed by beta-ureidopropionase / N-carbamoyl-L-amino-acid hydrolase: amaB (PGA1_c12840).
4. New starting compound: Thymine => (R)-5,6-Dihydrothymine. (R)-5,6-Dihydrothymine + NAD+ <=> Thymine + NADH + H+ (R11026, EC 1.3.1.1). Catalysed by dihydropyrimidine dehydrogenase (NAD+) subunit PreT: PGA1_c12810; dihydropyrimidine dehydrogenase (NAD+) subunit PreA: PGA1_c12820.
5. (R)-5,6-Dihydrothymine => (R)-3-Ureidoisobutyrate. (R)-5,6-Dihydrothymine + H2O <=> (R)-3-Ureidoisobutyrate (R03055, EC 3.5.2.2). Catalysed by dihydropyrimidinase: dht.
6. (R)-3-Ureidoisobutyrate => (R)-3-Amino-2-methylpropanoate. (R)-3-Ureidoisobutyrate + H2O <=> (R)-3-Amino-2-methylpropanoate + CO2 + Ammonia (R04666, EC 3.5.1.6). Catalysed by beta-ureidopropionase / N-carbamoyl-L-amino-acid hydrolase: amaB.

## Further reactions
* Propenoyl-CoA <=> 3-Hydroxypropionyl-CoA. 3-Hydroxypropionyl-CoA <=> Propenoyl-CoA + H2O (R03045, EC 4.2.1.17). Catalysed by 3-hydroxyacyl-CoA dehydrogenase / enoyl-CoA hydratase / 3-hydroxybutyryl-CoA epimerase: fadJ (PGA1_c12020).
* 3-Oxopropanoate => Acetyl-CoA. 3-Oxopropanoate + CoA + NAD+ <=> Acetyl-CoA + CO2 + NADH + H+ (R00705, EC 1.2.1.18, 1.2.1.27). Catalysed by malonate-semialdehyde dehydrogenase (acetylating) / methylmalonate-semialdehyde dehydrogenase: mmsA (PGA1_c17300).
* 3-Oxopropanoate => Acetyl-CoA. 3-Oxopropanoate + CoA + NADP+ <=> Acetyl-CoA + CO2 + NADPH + H+ (R00706, EC 1.2.1.18). Catalysed by malonate-semialdehyde dehydrogenase (acetylating) / methylmalonate-semialdehyde dehydrogenase: mmsA.
* beta-Alanine => Pantothenate. ATP + (R)-Pantoate + beta-Alanine <=> AMP + Diphosphate + Pantothenate (R02473, EC 6.3.2.1). Catalysed by pantoate--beta-alanine ligase: panC (PGA1_c32040).
* 3-Aminopropanal => beta-Alanine. 3-Aminopropanal + NAD+ + H2O <=> beta-Alanine + NADH + H+ (R00904, EC 1.2.1.3). Catalysed by aldehyde dehydrogenase (NAD+): betB (PGA1_262p00230), PGA1_262p01380, PGA1_78p00120, PGA1_c32120, PGA1_c32800, PGA1_c33040.
* 4-Aminobutyraldehyde => 4-Aminobutanoate. 4-Aminobutyraldehyde + NAD+ + H2O <=> 4-Aminobutanoate + NADH + H+ (R02549, EC 1.2.1.3). Catalysed by aldehyde dehydrogenase (NAD+): betB, PGA1_262p01380, PGA1_78p00120, PGA1_c32120, PGA1_c32800, PGA1_c33040.

## Modules complete in this genome
* Pyrimidine degradation, uracil => beta-alanine, thymine => 3-aminoisobutanoate (M00046)
